A KEGG organism pathway
Organism: Rhizobium rhizogenes K84 (Prokaryotes > Bacteria > Alphaproteobacteria > Rhizobium)
Projected from a reference pathway through KEGG orthologs, so not all of it need apply to this organism.

## Reactions
  L-Methionine => S-Adenosyl-L-methionine. Orthophosphate + Diphosphate + S-Adenosyl-L-methionine <=> ATP + L-Methionine + H2O (R00177, EC 2.5.1.6). Catalysed by S-adenosylmethionine synthetase: metK (Arad_0663).
  cis-beta-D-Glucosyl-2-hydroxycinnamate => cis-2-Hydroxycinnamate. cis-beta-D-Glucosyl-2-hydroxycinnamate + H2O <=> cis-2-Hydroxycinnamate + D-Glucose (R04998, EC 3.2.1.21). Catalysed by beta-glucosidase: Arad_12248, bglSf (Arad_7149), bglSf (Arad_9745), bglSf (Arad_9829); beta-glucosidase: bglSch (Arad_3925).
  3-Dehydroshikimate => 3,5-Dehydroshikimate. 3-Dehydroshikimate + NADP+ <=> 3,5-Dehydroshikimate + NADPH + H+ (R12885, EC 1.1.1.25). Catalysed by shikimate dehydrogenase: aroEch1 (Arad_0002).

The pathway described above: Biosynthesis of various plant secondary metabolites - Rhizobium rhizogenes K84
KEGG pathway ara00999
Class: Metabolism > Biosynthesis of other secondary metabolites
